Peptidoglycan biosynthesis in Nitrosomonas eutropha C91

Class: Cell wall biogenesis. Proteins placed by automatic annotation (unreviewed entries).

Member: glutamate racemase (EC 5.1.1.3). Genes: murI (Neut_1752, Q0AF96)
  L-glutamate = D-glutamate [RHEA:12813]
Member: UDP-N-acetylmuramoyl-L-alanyl-D-glutamate--2,6-diaminopimelate ligase (EC 6.3.2.13). Genes: murE (Neut_0251, Q0AJD6)
  UDP-N-acetyl-alpha-D-muramoyl-L-alanyl-D-glutamate + meso-2,6-diaminopimelate + ATP = UDP-N-acetyl-alpha-D-muramoyl-L-alanyl-gamma-D-glutamyl-meso-2,6-diaminopimelate + ADP + phosphate + H(+) [RHEA:23676]
Member: peptidoglycan glycosyltransferase (EC 2.4.99.28). Genes: Neut_1808 (Q0AF40), mrdB (Neut_1588, Q0AFQ0), ftsW (Neut_0247, Q0AJE0)
  [GlcNAc-(1->4)-Mur2Ac(oyl-L-Ala-gamma-D-Glu-L-Lys-D-Ala-D-Ala)](n)-di-trans,octa-cis-undecaprenyl diphosphate + beta-D-GlcNAc-(1->4)-Mur2Ac(oyl-L-Ala-gamma-D-Glu-L-Lys-D-Ala-D-Ala)-di-trans,octa-cis-undecaprenyl diphosphate = [GlcNAc-(1->4)-Mur2Ac(oyl-L-Ala-gamma-D-Glu-L-Lys-D-Ala-D-Ala)](n+1)-di-trans,octa-cis-undecaprenyl diphosphate + di-trans,octa-cis-undecaprenyl diphosphate + H(+) [RHEA:23708]
Member: UDP-N-acetylmuramoyl-tripeptide--D-alanyl-D-alanine ligase (EC 6.3.2.10). Genes: murF (Neut_0250, Q0AJD7)
  D-alanyl-D-alanine + UDP-N-acetyl-alpha-D-muramoyl-L-alanyl-gamma-D-glutamyl-meso-2,6-diaminopimelate + ATP = UDP-N-acetyl-alpha-D-muramoyl-L-alanyl-gamma-D-glutamyl-meso-2,6-diaminopimeloyl-D-alanyl-D-alanine + ADP + phosphate + H(+) [RHEA:28374]
Other members. Genes: Neut_2532 (Q0AD46), mrdA (Neut_1589, Q0AFP9), Neut_0761 (Q0AI01), murJ (Neut_0731, Q0AI29), Neut_0595 (Q0AIF9), Neut_0550 (Q0AIK2), Neut_0457 (Q0AIT7), ftsI (Neut_0252, Q0AJD5)
